A KEGG organism pathway
Organism: Neisseria dentiae (Prokaryotes > Bacteria > Betaproteobacteria > Neisseria)
Projected from a reference pathway through KEGG orthologs, so not all of it need apply to this organism.

Reactions:
* D-Mannose 6-phosphate <=> D-Mannose 1-phosphate (R01818, EC 5.4.2.8). Catalysed by phosphomannomutase / phosphoglucomutase: H3L92_05210.
* D-Fructose => D-Fructose 6-phosphate. ATP + D-Fructose <=> ADP + D-Fructose 6-phosphate (R00760, EC 2.7.1.4). Catalysed by fructokinase: H3L92_07205.
* D-Fructose 1,6-bisphosphate => D-Fructose 6-phosphate. D-Fructose 1,6-bisphosphate + H2O <=> D-Fructose 6-phosphate + Orthophosphate (R00762, EC 3.1.3.11). Catalysed by fructose-1,6-bisphosphatase I: H3L92_03245.
* D-Fructose 1,6-bisphosphate <=> D-Glyceraldehyde 3-phosphate. D-Fructose 1,6-bisphosphate <=> Glycerone phosphate + D-Glyceraldehyde 3-phosphate (R01068, EC 4.1.2.13). Catalysed by fructose-bisphosphate aldolase, class II: H3L92_08900.
* D-Glyceraldehyde 3-phosphate <=> Glycerone phosphate (R01015, EC 5.3.1.1). Catalysed by triosephosphate isomerase (TIM): H3L92_12845.
* D-Fructose 1-phosphate <=> Glycerone phosphate + D-Glyceraldehyde (R02568, EC 4.1.2.13). Catalysed by fructose-bisphosphate aldolase, class II: H3L92_08900.
* D-Fructose 1-phosphate => D-Fructose 1,6-bisphosphate. ATP + D-Fructose 1-phosphate <=> ADP + D-Fructose 1,6-bisphosphate (R13203, EC 2.7.1.56). Catalysed by 1-phosphofructokinase: pfkB (H3L92_03570).
* D-Fructose => D-Fructose 1-phosphate. Protein N(pi)-phospho-L-histidine + D-Fructose <=> Protein histidine + D-Fructose 1-phosphate (R03232, EC 2.7.1.202). Catalysed by fructose PTS system EIIBC or EIIC component: H3L92_03575.
* D-Mannose => D-Mannose 6-phosphate. Protein N(pi)-phospho-L-histidine + D-Mannose <=> Protein histidine + D-Mannose 6-phosphate (R02630, EC 2.7.1.191). Catalysed by mannose PTS system EIIA component: H3L92_10205.
* Mannitol <=> D-Fructose. Mannitol + NAD+ <=> D-Fructose + NADH + H+ (R00868, EC 1.1.1.11). Catalysed by D-arabinitol 4-dehydrogenase: H3L92_04540.

The pathway described above: Fructose and mannose metabolism - Neisseria dentiae
KEGG pathway ndn00051
Class: Metabolism > Carbohydrate metabolism
